Organism: Beta vulgaris subsp. vulgaris
Source: SugarbeetCyc enzyme list, placed on PMN pathways by enzyme name (computationally predicted pathway/genome database)

Reactions in order:
1. chitin + H2O => 2 chitodextrin (EC 3.2.1.14)
   enzyme: endochitinase, encoded by BV7_161370_SHCX, BV7_174820_ZJEH, BV8_189930_YRXK, BV8_189980_DFHU, BV8_189990_JKDY, BV8_190000_ANCF, BV8_190010_XIFN, BV8_190040_DZMO, BV8_190050_WNIU, BV8_197730_CCXO, BV8_197740_KACQ, BV1_007720_UZGX, BV_004860_PUPN, BV_020240_WEAA, BV3_051020_QOIG, BV3_052770_UUWK, BV3_052780_XMHR, BV3_052790_XTRE, BV3_052800_KPGN, BV3_052810_DQMI, BV3_052830_ZDIU, BV5_114250_MOHC, BV_028890_FNHS, BV3_057620_SQYJ, BV3_057660_GDZI, BV3_057670_WAHD, BV3_058190_QTQX, BV3_058210_FEUZ, BV_036100_DTQU, BV5_119920_IGWI, BV6_137090_UGIT, BV6_138170_RNGC, BV6_138180_JTDC

Genes (33): BV7_161370_SHCX, BV7_174820_ZJEH, BV8_189930_YRXK, BV8_189980_DFHU, BV8_189990_JKDY, BV8_190000_ANCF, BV8_190010_XIFN, BV8_190040_DZMO, BV8_190050_WNIU, BV8_197730_CCXO, BV8_197740_KACQ, BV1_007720_UZGX, BV_004860_PUPN, BV_020240_WEAA, BV3_051020_QOIG, BV3_052770_UUWK, BV3_052780_XMHR, BV3_052790_XTRE, BV3_052800_KPGN, BV3_052810_DQMI, BV3_052830_ZDIU, BV5_114250_MOHC, BV_028890_FNHS, BV3_057620_SQYJ, BV3_057660_GDZI, BV3_057670_WAHD, BV3_058190_QTQX, BV3_058210_FEUZ, BV_036100_DTQU, BV5_119920_IGWI, BV6_137090_UGIT, BV6_138170_RNGC, BV6_138180_JTDC

This is the pathway chitin degradation III (carnivorous plants)

Identifier: PWY-6814
Pathway class: Chitin Degradation
Evidence in the reference record: computational

Summary (from the reference record of this pathway):
A few plants have specialized their physiology to consume and digest insects as a source of nutrients [PMID 20009546]. There are several species of such carnivorous plants, Nepenthes popularly known as the pitcher plant is one such plant. The pitchers are specialized morphological adaptations geared to trap, retain and digest insects [PMID 21135573]. The pitcher contains fluids rich in digestive enzymes and is highly acidic. Studies have shown that, when a prey is trapped, the pH in the picther fluid drops. This is considered a significant step for digestion and absorption of prey-derived nutrients. The lowering of pH or acidification is brought about by proton-pumps. In this study [PMID 11525511], three kinds of pumps were identified which are spatially distributed in the pitchers. Plasma-membrane (PM) H+-ATPase gene, NaPHA3, was considerably higher in the pitchers followed by the putative vacuolar H+-ATPase gene, NaVHA1, or the putative vacuolar H+-pyrophosphatase gene, NaV-HP1. Expression analysis showed that PM H+-ATPase gene, Na-PHA1, was seen in the head cells of digestive glands in the lower part of pitchers, where proton extrusion may occur [PMID 11525511]. Several other enzymes are reported in the pitcher fluids such as beta-D-xylosidase, beta-1,3-glucanase and chitinases. The exact sequence of biochemical digestion of prey is yet to be elucidated, here we have shown a metabolic cluster of reactions that have been characterized so far: a) proton pumps, and b) chitinases from pitchers of Nepenthes [PMID 18183948]. The chitinases are essential for the degradation of the hard chitin exteriors of the insect preys.
